Glycogen biosynthesis in Mycobacterium intracellulare ATCC 13950

Class: Glycan biosynthesis. Proteins placed by automatic annotation (unreviewed entries).

Member: glucose-1-phosphate adenylyltransferase (EC 2.7.7.27). Genes: glgC (OCU_12630, H8IHQ8)
  alpha-D-glucose 1-phosphate + ATP + H(+) = ADP-alpha-D-glucose + diphosphate [RHEA:12120]
Member: maltokinase (EC 2.7.1.175). Genes: OCU_50080 (H8IJG8)
  D-maltose + ATP = alpha-maltose 1-phosphate + ADP + H(+) [RHEA:31915]
Member: starch synthase (maltosyl-transferring) (EC 2.4.99.16). Genes: glgE (OCU_16300, H8IMR4)
  alpha-maltose 1-phosphate + [(1->4)-alpha-D-glucosyl](n) = [(1->4)-alpha-D-glucosyl](n+2) + phosphate [RHEA:42692]
Other members. Genes: glgB (OCU_16290, H8IMR3)
